Organism: Homo sapiens

Components:
DENND6A (Protein DENND6A, UniProt Q8IWF6)
RPS6KC1 (Inactive ribosomal protein S6 kinase delta-1, UniProt Q96S38)
DIP2B (Disco-interacting protein 2 homolog B, UniProt Q9P265)

hu.MAP: huMAP3_06655.1
Evidence: machine learning method evidence used in automatic assertion (ECO:0008004)

Complex: Predicted complex DENND6A-DIP2B-RPS6KC1
Complex Portal accession: CPX-18247